DTDP-L-rhamnose biosynthesis in Rhodoferax ferrireducens T118

Class: Carbohydrate biosynthesis. Proteins placed by automatic annotation (unreviewed entries).

Member: dTDP-4-dehydrorhamnose 3,5-epimerase (EC 5.1.3.13). Genes: Rfer_2678 (Q21V09)
  dTDP-4-dehydro-6-deoxy-alpha-D-glucose = dTDP-4-dehydro-beta-L-rhamnose [RHEA:16969]
Member: dTDP-4-dehydrorhamnose reductase (EC 1.1.1.133). Genes: Rfer_0714 (Q220T8)
  dTDP-beta-L-rhamnose + NADP(+) = dTDP-4-dehydro-beta-L-rhamnose + NADPH + H(+) [RHEA:21796]
